Pathway: Cysteine and methionine metabolism - Gluconobacter albidus
KEGG pathway gal00270
Organism: Gluconobacter albidus (Prokaryotes > Bacteria > Alphaproteobacteria > Gluconobacter)
Genes are placed on KEGG's reference pathway by orthology. The organism may not use every step.
Class: Metabolism > Amino acid metabolism

Cysteine and methionine are sulfur-containing amino acids. Cysteine is synthesized from serine through different pathways in different organism groups. In bacteria and plants, cysteine is converted from serine (via acetylserine) by transfer of hydrogen sulfide. In animals, methionine-derived homocysteine is used as sulfur source and its condensation product with serine (cystathionine) is converted to cysteine. Cysteine is metabolized to pyruvate in multiple routes. Methionine is an essential amino acid, which animals cannot synthesize. In bacteria and plants, methionine is synthesized from aspartate. S-Adenosylmethionine (SAM), synthesized from methionine and ATP, is a methyl group donor in many important transfer reactions including DNA methylation for regulation of gene expression. SAM may also be used to regenerate methionine in the methionine salvage pathway.

## Cysteine biosynthesis, serine => cysteine (module M00021, complete in this genome)
Step 1: L-Serine <=> O-Acetyl-L-serine. L-Serine + Acetyl-CoA <=> O-Acetyl-L-serine + CoA (R00586, EC 2.3.1.30). Catalysed by serine O-acetyltransferase: cysE (A0U94_11235).
Step 2: O-Acetyl-L-serine + Hydrogen sulfide => L-Cysteine. O-Acetyl-L-serine + Hydrogen sulfide <=> L-Cysteine + Acetate (R00897, EC 2.5.1.47). Catalysed by cysteine synthase: A0U94_00915, A0U94_02135.

## Methionine salvage pathway (module M00034, partly present)
Step 1: L-Methionine => S-Adenosyl-L-methionine. Orthophosphate + Diphosphate + S-Adenosyl-L-methionine <=> ATP + L-Methionine + H2O (R00177, EC 2.5.1.6). Catalysed by S-adenosylmethionine synthetase: A0U94_11810.
Step 2: S-Adenosyl-L-methionine => S-Adenosylmethioninamine. S-Adenosyl-L-methionine + H+ <=> S-Adenosylmethioninamine + CO2 (R00178, EC 4.1.1.50). Catalysed by S-adenosylmethionine decarboxylase: A0U94_13090.
Step 3: S-Adenosylmethioninamine => 5'-Methylthioadenosine. S-Adenosylmethioninamine + Putrescine <=> 5'-Methylthioadenosine + Spermidine (R01920, EC 2.5.1.16). Catalysed by spermidine synthase: A0U94_13095.
Step 4: 5'-Methylthioadenosine => 5-Methylthio-D-ribose. Reaction R01401. No gene is listed for this step.
Step 5: 5-Methylthio-D-ribose => S-Methyl-5-thio-D-ribose 1-phosphate. ATP + 5-Methylthio-D-ribose <=> ADP + S-Methyl-5-thio-D-ribose 1-phosphate (R04143, EC 2.7.1.100). Catalysed by 5-methylthioribose kinase: A0U94_03005.
  Alternative to steps 4-5: 5'-Methylthioadenosine => S-Methyl-5-thio-D-ribose 1-phosphate. 5'-Methylthioadenosine + Orthophosphate <=> Adenine + S-Methyl-5-thio-D-ribose 1-phosphate (R01402, EC 2.4.2.28). Catalysed by 5'-methylthioadenosine phosphorylase: A0U94_03595; purine-nucleoside/S-methyl-5'-thioadenosine phosphorylase / adenosine deaminase: A0U94_13325.
Step 6: S-Methyl-5-thio-D-ribose 1-phosphate <=> S-Methyl-5-thio-D-ribulose 1-phosphate (R04420, EC 5.3.1.23). Catalysed by methylthioribose-1-phosphate isomerase: A0U94_02150.
Step 7: S-Methyl-5-thio-D-ribulose 1-phosphate => 2,3-Diketo-5-methylthiopentyl-1-phosphate. S-Methyl-5-thio-D-ribulose 1-phosphate <=> 2,3-Diketo-5-methylthiopentyl-1-phosphate + H2O (R07392, EC 4.2.1.109). Catalysed by methylthioribulose-1-phosphate dehydratase: A0U94_13765.
Step 8: 2,3-Diketo-5-methylthiopentyl-1-phosphate => 2-Hydroxy-3-keto-5-methylthiopentenyl-1-phosphate. Reaction R07393. No gene is listed for this step.
Step 9: 2-Hydroxy-3-keto-5-methylthiopentenyl-1-phosphate => 1,2-Dihydroxy-5-(methylthio)pent-1-en-3-one. Reaction R07394. No gene is listed for this step.
  Alternative to steps 8-9: 2,3-Diketo-5-methylthiopentyl-1-phosphate => 1,2-Dihydroxy-5-(methylthio)pent-1-en-3-one. 2,3-Diketo-5-methylthiopentyl-1-phosphate + H2O <=> 1,2-Dihydroxy-5-(methylthio)pent-1-en-3-one + Orthophosphate (R07395, EC 3.1.3.77). Catalysed by enolase-phosphatase E1: A0U94_13775.
Step 10: 1,2-Dihydroxy-5-(methylthio)pent-1-en-3-one => 4-Methylthio-2-oxobutanoic acid. 1,2-Dihydroxy-5-(methylthio)pent-1-en-3-one + Oxygen <=> 4-Methylthio-2-oxobutanoic acid + Formate (R07364, EC 1.13.11.54). Catalysed by 1,2-dihydroxy-3-keto-5-methylthiopentene dioxygenase: A0U94_13770.
Step 11: 4-Methylthio-2-oxobutanoic acid => L-Methionine. Reaction R07396 or R12507. No gene is listed for this step.

## Methionine biosynthesis, aspartate => homoserine => methionine (module M00017, partly present)
Step 1: L-Aspartate => 4-Phospho-L-aspartate. ATP + L-Aspartate <=> ADP + 4-Phospho-L-aspartate (R00480, EC 2.7.2.4). Catalysed by aspartate kinase: A0U94_07180.
Step 2: 4-Phospho-L-aspartate => L-Aspartate 4-semialdehyde. L-Aspartate 4-semialdehyde + Orthophosphate + NADP+ <=> 4-Phospho-L-aspartate + NADPH + H+ (R02291, EC 1.2.1.11). Catalysed by aspartate-semialdehyde dehydrogenase: A0U94_11865.
Step 3: L-Aspartate 4-semialdehyde <=> L-Homoserine. L-Homoserine + NAD+ <=> L-Aspartate 4-semialdehyde + NADH + H+ (R01773, EC 1.1.1.3). Catalysed by homoserine dehydrogenase: A0U94_01745. Alternatively: L-Homoserine + NADP+ <=> L-Aspartate 4-semialdehyde + NADPH + H+ (R01775, EC 1.1.1.3). Catalysed by homoserine dehydrogenase: A0U94_01745.
Step 4: L-Homoserine <=> O-Succinyl-L-homoserine. Succinyl-CoA + L-Homoserine <=> CoA + O-Succinyl-L-homoserine (R01777, EC 2.3.1.46). Catalysed by homoserine O-acetyltransferase/O-succinyltransferase: metX (A0U94_08145).
Step 5: O-Succinyl-L-homoserine => L-Cystathionine. Reaction R03260. No gene is listed for this step.
Step 6: From the product of step 3: L-Homoserine => O-Phospho-L-homoserine. Reaction R01771. No gene is listed for this step.
Step 7: O-Phospho-L-homoserine => L-Cystathionine. Reaction R13363. No gene is listed for this step.
Step 8: L-Cystathionine => L-Homocysteine. L-Cystathionine + H2O <=> L-Homocysteine + Ammonia + Pyruvate (R01286, EC 4.4.1.13). Catalysed by cysteine-S-conjugate beta-lyase: A0U94_07330.
Step 9: L-Homocysteine => L-Methionine. 5-Methyltetrahydrofolate + L-Homocysteine <=> Tetrahydrofolate + L-Methionine (R00946, EC 2.1.1.13). Catalysed by 5-methyltetrahydrofolate--homocysteine methyltransferase: A0U94_04480. Alternatively: 5-Methyltetrahydropteroyltri-L-glutamate + L-Homocysteine <=> Tetrahydropteroyltri-L-glutamate + L-Methionine (R04405, EC 2.1.1.14). Catalysed by 5-methyltetrahydropteroyltriglutamate--homocysteine methyltransferase: A0U94_10015.

## Further reactions
  S-Adenosyl-L-homocysteine => L-Homocysteine. S-Adenosyl-L-homocysteine + H2O <=> Adenosine + L-Homocysteine (R00192, EC 3.13.2.1). Catalysed by adenosylhomocysteinase: A0U94_13025.
  5'-Methylthioadenosine => 5'-S-Methyl-5'-thioinosine. 5'-Methylthioadenosine + H2O <=> 5'-S-Methyl-5'-thioinosine + Ammonia (R09660, EC 3.5.4.31). Catalysed by 5-methylthioadenosine/S-adenosylhomocysteine deaminase: A0U94_09455.
  1,2-Dihydroxy-5-(methylthio)pent-1-en-3-one => 3-(Methylthio)propanoate. 1,2-Dihydroxy-5-(methylthio)pent-1-en-3-one + Oxygen <=> 3-(Methylthio)propanoate + Formate + CO (R07363, EC 1.13.11.53). Catalysed by 1,2-dihydroxy-3-keto-5-methylthiopentene dioxygenase: A0U94_13770.
  S-Inosyl-L-homocysteine => S-Adenosyl-L-homocysteine. S-Adenosyl-L-homocysteine + H2O <=> S-Inosyl-L-homocysteine + Ammonia (R00193, EC 3.5.4.28). Catalysed by 5-methylthioadenosine/S-adenosylhomocysteine deaminase: A0U94_09455.
  L-Homoserine => O-Acetyl-L-homoserine. Acetyl-CoA + L-Homoserine <=> CoA + O-Acetyl-L-homoserine (R01776, EC 2.3.1.31). Catalysed by homoserine O-acetyltransferase/O-succinyltransferase: metX.
  2-Oxobutanoate <=> (S)-2-Aminobutanoate. (S)-2-Aminobutanoate + 2-Oxoglutarate <=> 2-Oxobutanoate + L-Glutamate (R10991, EC 2.6.1.42). Catalysed by branched-chain amino acid aminotransferase: A0U94_09255.
  (S)-2-Aminobutanoate => gamma-L-Glutamyl-L-2-aminobutyrate. ATP + L-Glutamate + (S)-2-Aminobutanoate <=> ADP + Orthophosphate + gamma-L-Glutamyl-L-2-aminobutyrate (R10993, EC 6.3.2.2). Catalysed by glutamate---cysteine ligase: A0U94_03995.
  gamma-L-Glutamyl-L-2-aminobutyrate => Ophthalmate. ATP + gamma-L-Glutamyl-L-2-aminobutyrate + Glycine <=> ADP + Orthophosphate + Ophthalmate (R10994, EC 6.3.2.3). Catalysed by glutathione synthase: A0U94_03425.
  O-Succinyl-L-homoserine => L-Homocysteine. O-Succinyl-L-homoserine + Hydrogen sulfide <=> L-Homocysteine + Succinate (R01288, EC 2.5.1.-). Catalysed by O-succinylhomoserine sulfhydrylase: A0U94_02435.
  L-Cysteine <=> Pyruvate. L-Cysteine + H2O <=> Hydrogen sulfide + Pyruvate + Ammonia (R00782, EC 4.4.1.13). Catalysed by cysteine-S-conjugate beta-lyase: A0U94_07330.
  3-Sulfino-L-alanine => 3-Sulfinylpyruvate. 3-Sulfino-L-alanine + 2-Oxoglutarate <=> 3-Sulfinylpyruvate + L-Glutamate (R02619, EC 2.6.1.1). Catalysed by aspartate aminotransferase: A0U94_05630, A0U94_07950, A0U94_07955.
  Mercaptopyruvate => Pyruvate. Mercaptopyruvate + Thioredoxin <=> Hydrogen sulfide + Pyruvate + Thioredoxin disulfide (R03105, EC 2.8.1.2). Catalysed by thiosulfate/3-mercaptopyruvate sulfurtransferase: A0U94_07335.
  L-Cysteine <=> Mercaptopyruvate. L-Cysteine + 2-Oxoglutarate <=> Mercaptopyruvate + Glutamate (R00896, EC 2.6.1.1). Catalysed by aspartate aminotransferase: A0U94_05630, A0U94_07950, A0U94_07955.
  L-Cysteate <=> 3-Sulfopyruvate. L-Cysteate + 2-Oxoglutarate <=> 3-Sulfopyruvate + L-Glutamate (R02433, EC 2.6.1.1). Catalysed by aspartate aminotransferase: A0U94_05630, A0U94_07950, A0U94_07955.
  L-Cystine => Thiocysteine. L-Cystine + H2O <=> Pyruvate + Ammonia + Thiocysteine (R02408, EC 4.4.1.13). Catalysed by cysteine-S-conjugate beta-lyase: A0U94_07330.
  L-Serine => Dehydroalanine. L-Serine <=> Dehydroalanine + H2O (R00590, EC 4.3.1.17). Catalysed by L-serine dehydratase: A0U94_11460.
  O-Phospho-L-serine <=> 3-Phosphonooxypyruvate. O-Phospho-L-serine + 2-Oxoglutarate <=> 3-Phosphonooxypyruvate + L-Glutamate (R04173, EC 2.6.1.52). Catalysed by phosphoserine aminotransferase: A0U94_10490.
  3-Phosphonooxypyruvate <=> 3-Phospho-D-glycerate. 3-Phospho-D-glycerate + NAD+ <=> 3-Phosphonooxypyruvate + NADH + H+ (R01513, EC 1.1.1.95). Catalysed by D-3-phosphoglycerate dehydrogenase / 2-oxoglutarate reductase: A0U94_00560, A0U94_07320.
  O-Phospho-L-serine => L-Cysteine. O-Phospho-L-serine + Hydrogen sulfide <=> L-Cysteine + Orthophosphate (R07274, EC 2.5.1.47). Catalysed by cysteine synthase: A0U94_00915, A0U94_02135.
  L-Methionine S-oxide => L-Methionine. L-Methionine + Thioredoxin disulfide + H2O <=> L-Methionine S-oxide + Thioredoxin (R02025, EC 1.8.4.14). Catalysed by L-methionine (R)-S-oxide reductase: A0U94_11725.

## Modules complete in this genome
  Cysteine biosynthesis, serine => cysteine (M00021)
